Malonyl-CoA biosynthesis in Novibacillus thermophilus

Class: Lipid metabolism. Proteins placed by automatic annotation (unreviewed entries).

Sub-pathway: malonyl-CoA from acetyl-CoA
Step 1 of 1: biotin carboxylase (EC 6.3.4.14). Genes: B0W44_13310 (A0A1U9K9C4), B0W44_17435 (A0A1U9KB37)
  N(6)-biotinyl-L-lysyl-[protein] + hydrogencarbonate + ATP = N(6)-carboxybiotinyl-L-lysyl-[protein] + ADP + phosphate + H(+) [RHEA:13501]
Step 1 of 1: acetyl-CoA carboxytransferase (EC 2.1.3.15). Genes: accD (B0W44_03800, A0A1U9K4Q5), accA (B0W44_03805, A0A1U9K4S2)
  N(6)-carboxybiotinyl-L-lysyl-[protein] + acetyl-CoA = N(6)-biotinyl-L-lysyl-[protein] + malonyl-CoA [RHEA:54728]
